Phosphotransferase system (PTS) - Candidatus Pantoea soli
KEGG pathway pdis02060
Organism: Candidatus Pantoea soli (Prokaryotes > Bacteria > Enterobacteria > Pantoea)
Derived from the reference map by orthology, which does not show that the pathway is active here.
Class: Environmental Information Processing > Membrane transport

The phosphoenolpyruvate (PEP)-dependent phosphotransferase system (PTS) is a major mechanism used by bacteria for uptake of carbohydrates, particularly hexoses, hexitols, and disaccharides, where the source of energy is from PEP. The PTS consists of two general components, enzyme I (EI) and histidine phosphocarrier protein (HPr), and of membrane-bound sugar specific permeases (enzymes II). Each enzyme II (EII) complex consists of one or two hydrophobic integral membrane domains (domains C and D) and two hydrophilic domains (domains A and B). EII complexes may exist as distinct proteins or as a single multidomain protein. The PTS catalyzes the uptake of carbohydrates and their conversion into their respective phosphoesters during transport. There are four successive phosphoryl transfers in the PTS. Initial autophosphorylation of EI, using PEP as a substrate, is followed by transfer of the phosphoryl group from EI to HPr. EIIA catalyzes the self-phosphoryl transfer from HPr after which the phosphoryl group is transferred to histidine or cysteine residues of EIIB. The sugar is transported through the membrane-bound EIIC and is phosphorylated by the appropriate sugar-specific EIIB.

Interactions and regulation (reference wiring, genes placed by orthology):
ptsI activates D8B20_12285 [ptsH] by phosphorylation.
D8B20_12285 [ptsH] activates the complex of D8B20_12295 [crr] + D8B20_06975 [ptsG], D8B20_05215 [nagE], the complex of D8B20_09050 [malX]/D8B20_16285 [malX] + D8B20_12295 [crr], D8B20_17680 [scrA], the complex of D8B20_18870 [ascF] + D8B20_12295 [crr], the complex of treB + D8B20_12295 [crr], the complex of D8B20_01620 [murP] + D8B20_12295 [crr], the complex of D8B20_04165 [celB] + D8B20_04160 [celA] + D8B20_04170 [celC], D8B20_00360 [mtlA], the complex of D8B20_09595 [manZ] + D8B20_09590 [manY] + D8B20_09585 [manX] and the complex of D8B20_08210 [ulaA] + D8B20_08225 [ulaC] + D8B20_08205 [ulaB] by phosphorylation.
The complex of D8B20_12295 [crr] + D8B20_06975 [ptsG] is linked to D-Glucose 6-phosphate (relation type not given).
The complex of D8B20_09595 [manZ] + D8B20_09590 [manY] + D8B20_09585 [manX] is linked to D-Mannose 6-phosphate (relation type not given).
D8B20_05215 [nagE] is linked to N-Acetyl-D-glucosamine 6-phosphate (relation type not given).
The complex of D8B20_09050 [malX]/D8B20_16285 [malX] + D8B20_12295 [crr] is linked to Maltose 6'-phosphate/D-Glucose 6-phosphate (relation type not given).
D8B20_17680 [scrA] is linked to Sucrose 6-phosphate (relation type not given).
The complex of D8B20_18870 [ascF] + D8B20_12295 [crr] is linked to Arbutin 6-phosphate/Salicin 6-phosphate/6-Phospho-beta-D-glucosyl-(1,4)-D-glucose (relation type not given).
The complex of D8B20_01620 [murP] + D8B20_12295 [crr] is linked to N-Acetylmuramic acid 6-phosphate (relation type not given).
The complex of treB + D8B20_12295 [crr] is linked to alpha,alpha'-Trehalose 6-phosphate (relation type not given).
D8B20_00360 [mtlA] is linked to D-Mannitol 1-phosphate (relation type not given).
The complex of D8B20_08210 [ulaA] + D8B20_08225 [ulaC] + D8B20_08205 [ulaB] is linked to L-Ascorbate 6-phosphate (relation type not given).
The complex of D8B20_04165 [celB] + D8B20_04160 [celA] + D8B20_04170 [celC] is linked to N,N'-Diacetylchitobiose 6'-phosphate/6-Phospho-beta-D-glucosyl-(1,4)-D-glucose (relation type not given).
ptsI activates D8B20_11395 [fruB]/D8B20_12285 [ptsH] by phosphorylation.
D8B20_11395 [fruB]/D8B20_12285 [ptsH] activates D8B20_11385 [fruA] by phosphorylation.
D-Glucose is linked to the complex of D8B20_12295 [crr] + D8B20_06975 [ptsG] (relation type not given).
D-Mannose is linked to the complex of D8B20_09595 [manZ] + D8B20_09590 [manY] + D8B20_09585 [manX] (relation type not given).
D8B20_11390 [fruK] is linked to beta-D-Fructose 1,6-bisphosphate (relation type not given).
N-Acetyl-D-glucosamine is linked to D8B20_05215 [nagE] (relation type not given).
Maltose/D-Glucose is linked to the complex of D8B20_09050 [malX]/D8B20_16285 [malX] + D8B20_12295 [crr] (relation type not given).
ptsP activates D8B20_01950 [ptsO] by phosphorylation.
D8B20_01950 [ptsO] activates ptsN by phosphorylation.
Sucrose is linked to D8B20_17680 [scrA] (relation type not given).
Arbutin/Salicin/Cellobiose is linked to the complex of D8B20_18870 [ascF] + D8B20_12295 [crr] (relation type not given).
Nitrogen is linked to ptsN (relation type not given).
alpha,alpha-Trehalose is linked to the complex of treB + D8B20_12295 [crr] (relation type not given).
N-Acetylmuramate is linked to the complex of D8B20_01620 [murP] + D8B20_12295 [crr] (relation type not given).
Mannitol is linked to D8B20_00360 [mtlA] (relation type not given).
Ascorbate is linked to the complex of D8B20_08210 [ulaA] + D8B20_08225 [ulaC] + D8B20_08205 [ulaB] (relation type not given).
Cellobiose/Chitobiose is linked to the complex of D8B20_04165 [celB] + D8B20_04160 [celA] + D8B20_04170 [celC] (relation type not given).

Genes:
ptsI (D8B20_12290): phosphoenolpyruvate-protein phosphotransferase PtsI [K08483; EC 2.7.3.9]
D8B20_12285: HPr family phosphocarrier protein [K02784]
D8B20_12295: PTS glucose transporter subunit IIA [K02777; EC 2.7.1.-]
D8B20_06975: PTS glucose transporter subunit IIBC [K02779; EC 2.7.1.199]
D8B20_05215: PTS N-acetyl glucosamine transporter subunit IIABC [K02804; EC 2.7.1.193]
D8B20_09050: PTS maltose transporter subunit IICB [K02791; EC 2.7.1.199, 2.7.1.208]
D8B20_16285: PTS glucose transporter subunit IIB [K02791; EC 2.7.1.199, 2.7.1.208]
D8B20_17680: PTS sucrose transporter subunit IIBC [K02810; EC 2.7.1.211]
D8B20_18870: PTS cellobiose/arbutin/salicin transporter subunit IIBC [K02753; EC 2.7.1.-]
treB (D8B20_17605): PTS trehalose transporter subunit IIBC [K02819; EC 2.7.1.201]
D8B20_01620: PTS N-acetylmuramic acid transporter subunits IIBC [K11192; EC 2.7.1.192]
D8B20_00360: PTS mannitol transporter subunit IICBA [K02800; EC 2.7.1.197]
D8B20_04170: PTS lactose/cellobiose transporter subunit IIA [K02759; EC 2.7.1.196, 2.7.1.205]
D8B20_04160: PTS sugar transporter subunit IIB [K02760; EC 2.7.1.196, 2.7.1.205]
D8B20_04165: PTS sugar transporter subunit IIC [K02761]
D8B20_09585: PTS mannose transporter subunit IIAB [K02794; EC 2.7.1.191]
D8B20_09590: PTS mannose/fructose/sorbose transporter subunit IIC [K02795]
D8B20_09595: PTS mannose transporter subunit IID [K02796]
D8B20_08225: PTS fructose transporter subunit IIA [K02821; EC 2.7.1.194]
D8B20_08205: PTS sugar transporter subunit IIB [K02822; EC 2.7.1.194]
D8B20_08210: PTS sugar transporter subunit IIC [K03475]
D8B20_11395: HPr family phosphocarrier protein [K11183; EC 2.7.1.202]
D8B20_11385: PTS fructose transporter subunit IIBC [K02770; EC 2.7.1.202]
D8B20_11390: 1-phosphofructokinase [K00882; EC 2.7.1.56]
ptsP (D8B20_13835): phosphoenolpyruvate-protein phosphotransferase PtsP [K08484; EC 2.7.3.9]
D8B20_01950: PTS phosphocarrier protein NPr [K08485]
ptsN (D8B20_01960): PTS IIA-like nitrogen regulatory protein PtsN [K02806; EC 2.7.1.-]
